Phenylalanine metabolism - Physeter macrocephalus (sperm whale)
KEGG pathway pcad00360
Organism: Physeter macrocephalus (sperm whale) (Eukaryotes > Animals > Mammals > Artiodactyla)
Genes are placed on KEGG's reference pathway by orthology. The organism may not use every step.
Class: Metabolism > Amino acid metabolism

Reactions
* Phenylacetyl-CoA => Phenylacetylglycine. Phenylacetyl-CoA + Glycine <=> Phenylacetylglycine + CoA (R05841, EC 2.3.1.192). Catalysed by glycine N-phenylacetyltransferase: 102988322.
* Phenylpyruvate <=> L-Phenylalanine. L-Phenylalanine + 2-Oxoglutarate <=> Phenylpyruvate + L-Glutamate (R00694, EC 2.6.1.1, 2.6.1.5). Catalysed by tyrosine aminotransferase: TAT (102990158); aspartate aminotransferase, cytoplasmic: GOT1 (102989668); aspartate aminotransferase, mitochondrial: GOT2 (102991113).
* Phenylpyruvate => 2-Hydroxyphenylacetate. Phenylpyruvate + Oxygen <=> 2-Hydroxyphenylacetate + CO2 (R01372, EC 1.13.11.27). Catalysed by 4-hydroxyphenylpyruvate dioxygenase: HPD (102973636).
* Phenylacetaldehyde <=> Phenylacetic acid. Phenylacetaldehyde + NAD+ + H2O <=> Phenylacetic acid + NADH + H+ (R02536, EC 1.2.1.5). Catalysed by aldehyde dehydrogenase (NAD(P)+): ALDH3A1 (102989528), ALDH3B1 (102995351).
* Phenylacetaldehyde <=> Phenylacetic acid. Phenylacetaldehyde + NADP+ + H2O <=> Phenylacetic acid + NADPH + H+ (R02537, EC 1.2.1.5). Catalysed by aldehyde dehydrogenase (NAD(P)+): ALDH3A1, ALDH3B1.
* Phenylpyruvate <=> 2-Hydroxy-3-phenylpropenoate (R01378, EC 5.3.2.1). Catalysed by phenylpyruvate tautomerase: MIF (112064089).
* L-Phenylalanine => Phenylpyruvate. L-Phenylalanine + H2O + Oxygen <=> Phenylpyruvate + Ammonia + Hydrogen peroxide (R00689, EC 1.4.3.2). Catalysed by L-amino-acid oxidase: IL4I1 (102976825), 102988769.
* L-Phenylalanine => Phenethylamine. L-Phenylalanine <=> Phenethylamine + CO2 (R00699, EC 4.1.1.28). Catalysed by aromatic-L-amino-acid/L-tryptophan decarboxylase: DDC (102988654).
* Phenethylamine <=> Phenylacetaldehyde. Phenethylamine + Oxygen + H2O <=> Phenylacetaldehyde + Ammonia + Hydrogen peroxide (R02613, EC 1.4.3.21, 1.4.3.4). Catalysed by monoamine oxidase: MAOB (102992255), MAOA (102992526); primary-amine oxidase: 102978430, 102990412, AOC2 (102991157).
* L-Phenylalanine => L-Tyrosine. Tetrahydrobiopterin + L-Phenylalanine + Oxygen <=> Dihydrobiopterin + L-Tyrosine + H2O (R01795, EC 1.14.16.1). Catalysed by phenylalanine-4-hydroxylase: PAH (102991397).
